KDO(2)-lipid A biosynthesis in Novosphingobium silvae

Class: Glycolipid biosynthesis. Proteins placed by automatic annotation (unreviewed entries).

Other members. Genes: acpP (GR702_11270, A0A7X4GHI2), acpP (GR702_17275, A0A7X4GJ09)
